Adenylate cyclase activating pathway

Organism: Dictyostelium discoideum
Source: Reactome R-DDI-170660; GO: adenylate cyclase-activating G protein-coupled receptor signaling pathway (GO:0007189)

Inferred computationally, by protein orthology, from the curated human pathway; names of forms and residue numbers follow that pathway's proteins.

Part of: G-protein mediated events

References, PMID: 14993377

Steps in order:

Reaction 1: Galpha-olf:GTP binds to adenylate cyclase and activates it
Equation: G alpha-olf:GTP + Adenylate cyclase (Mg2+ cofactor) => G alpha-olf:GTP:Adenylate cyclase (active) complex
Takes place in: plasma membrane
Catalyst: Adenylate cyclase (Mg2+ cofactor), adenylate cyclase binding
Where:
  G alpha-olf:GTP = complex of GNAL (gpaI), GTP
  Adenylate cyclase (Mg2+ cofactor) = complex of 2 Mg2+, Adenylate cyclase
  Adenylate cyclase = any of ADCY2 (acaA), ADCY3 (acaA), ADCY4 (acaA), ADCY6 (acaA), ADCY7 (acaA), ADCY9 (acaA), ADCY1 (acaA), ADCY5 (acaA), ADCY8 (acaA)
  G alpha-olf:GTP:Adenylate cyclase (active) complex = complex of G alpha-olf:GTP, Adenylate cyclase (Mg2+ cofactor)
References, PMID: 8243272, 11832410
Leads to: step 2

Reaction 2: Adenylate cyclase converts ATP into cyclic AMP
Equation: ATP => PPi + cAMP
Takes place in: cytosol
Catalyst: G alpha-olf:GTP:Adenylate cyclase (active) complex [plasma membrane], adenylate cyclase activity (active unit: Adenylate cyclase (Mg2+ cofactor)) (EC 4.6.1.1)
Where:
  cAMP = 3',5'-cyclic AMP(1-)
References, PMID: 8663304
Leads to: step 3

Reaction 3: Adenylaye cyclase increases the GTPase activity of G alpha-olf
Equation: G alpha-olf:GTP:Adenylate cyclase (active) complex [plasma membrane] => G alpha-olf:GDP:Adenylate cyclase (active) complex [plasma membrane] + Pi [cytosol]
Catalyst: G alpha-olf:GTP:Adenylate cyclase (active) complex [plasma membrane], GTPase activity (active unit: G alpha-olf:GTP) (EC 3.6.5.-)
Where:
  G alpha-olf:GDP:Adenylate cyclase (active) complex = complex of G alpha-olf:GDP complex, Adenylate cyclase (Mg2+ cofactor)
  G alpha-olf:GDP complex = complex of GNAL (gpaI), GDP
References, PMID: 7937899
Leads to: step 4

Reaction 4: The G alpha-olf:GDP:Adenylate cyclase complex dissociates
Equation: G alpha-olf:GDP:Adenylate cyclase (active) complex => G alpha-olf:GDP complex + Adenylate cyclase (Mg2+ cofactor)
Takes place in: plasma membrane
References, PMID: 7937899

Members (2): acaA, gpaI